Pentose phosphate pathway in Sediminicola luteus

Class: Carbohydrate degradation. Proteins placed by automatic annotation (unreviewed entries).

Sub-pathway: D-glyceraldehyde 3-phosphate and beta-D-fructose 6-phosphate from D-ribose 5-phosphate and D-xylulose 5-phosphate (non-oxidative stage)
Step 2 of 3: transaldolase (EC 2.2.1.2). Genes: tal (B7P33_10485, A0A2A4G7H5)
  D-sedoheptulose 7-phosphate + D-glyceraldehyde 3-phosphate = D-erythrose 4-phosphate + beta-D-fructose 6-phosphate [RHEA:17053]
